Pathway: Virion - Hepatitis viruses - Chamaea fasciata (wrentit)
KEGG pathway cfai03272
Organism: Chamaea fasciata (wrentit) (Eukaryotes > Animals > Birds > Passeriformes)
The steps and any description are KEGG's general ones. This genome's genes are matched to them by orthology.
Only part of this genome's gene assignments is listed here.
Class: Genetic Information Processing > Information processing in viruses

## Genes
  DPP4 (136293363): dipeptidyl-peptidase 4 [K01278; EC 3.4.14.5]
  EGFR (136293693): epidermal growth factor receptor [K04361; EC 2.7.10.1]
  CLDN10 (136285325): claudin [K06087]
  CLDN34 (136286078): claudin [K06087]
  CLDN20 (136287724): claudin [K06087]
  136290620: claudin [K06087]
  CLDN23 (136291257): claudin [K06087]
  CLDN1 (136295083): claudin [K06087]
  CLDN11 (136295255): claudin [K06087]
  CLDN16 (136295347): claudin [K06087]
  136295440: claudin [K06087]
  CLDN18 (136295535): claudin [K06087]
  CLDN12 (136297710): claudin [K06087]
  CLDN5 (136298730): claudin [K06087]
  CLDN3 (136299849): claudin [K06087]
  136299879: claudin [K06087]
  136299891: claudin [K06087]
  CLDN2 (136300227): claudin [K06087]
  136300536: claudin [K06087]
  CLDN25 (136300916): claudin [K06087]
  136303074: claudin [K06087]
  136303093: claudin [K06087]
  OCLN (136302122): occludin [K06088]
  HSPG2 (136300404): basement membrane-specific heparan sulfate proteoglycan core protein [K06255]
  CD81 (136292252): CD81 antigen [K06508]
  LAMP1 (136285492): lysosomal-associated membrane protein 1/2 [K06528]
  LAMP2 (136288611): lysosomal-associated membrane protein 1/2 [K06528]
  TSG101 (136292234): ESCRT-I complex subunit TSG101 [K12183]
  CHMP1B (136288693): charged multivesicular body protein 1 [K12197]
  CHMP1A (136296006): charged multivesicular body protein 1 [K12197]
  PDCD6IP (136294099): programmed cell death 6-interacting protein [K12200]
  SCARB1 (136298701): scavenger receptor class B, member 1 [K13885]
  SLC10A1 (136291890): solute carrier family 10 (sodium/bile acid cotransporter), member 1 [K14341]
  IST1 (136295703): vacuolar protein sorting-associated protein IST1 [K19476]
